MapMan bin: Protein homeostasis > protein quality control > Hsp90 chaperone system > Hsp90-co-chaperone (SGT1)
Species: Tarenaya hassleriana
Database: MapMan bin assignment (PLAZA 5.0)
Identifier: 19.1.6.3
Parent bin: Protein homeostasis > protein quality control > Hsp90 chaperone system

Genes assigned to this bin (2):
- THA.LOC104813028
- THA.LOC104814751
